# Fatty acid degradation - Leptinotarsa decemlineata (Colorado potato beetle)
KEGG pathway ldc00071
Organism: Leptinotarsa decemlineata (Colorado potato beetle) (Eukaryotes > Animals > Insects > Coleoptera)
Genes are placed on KEGG's reference pathway by orthology. The organism may not use every step.
Class: Metabolism > Lipid metabolism

[beta-Oxidation (module M00087, complete in this genome)]
1) Palmitoyl-CoA => trans-Hexadec-2-enoyl-CoA. Palmitoyl-CoA + FAD <=> trans-Hexadec-2-enoyl-CoA + FADH2 (R01279, EC 1.3.3.6, 1.3.8.7). Catalysed by acyl-CoA oxidase: 111503381, 111504524, 111514723; acyl-CoA dehydrogenase: 111502638, Mcad (111504851), 111506878.
2) trans-Hexadec-2-enoyl-CoA <=> (S)-3-Hydroxyhexadecanoyl-CoA. (S)-3-Hydroxyhexadecanoyl-CoA <=> trans-Hexadec-2-enoyl-CoA + H2O (R04738, EC 4.2.1.17). Catalysed by enoyl-CoA hydratase: 111505520, 111511324; enoyl-CoA hydratase / long-chain 3-hydroxyacyl-CoA dehydrogenase: Mtpalpha (111505103).
3) (S)-3-Hydroxyhexadecanoyl-CoA <=> 3-Oxopalmitoyl-CoA. (S)-3-Hydroxyhexadecanoyl-CoA + NAD+ <=> 3-Oxopalmitoyl-CoA + NADH + H+ (R04737, EC 1.1.1.211, 1.1.1.35). Catalysed by 3-hydroxyacyl-CoA dehydrogenase: 111509478, 111517440; enoyl-CoA hydratase / long-chain 3-hydroxyacyl-CoA dehydrogenase: Mtpalpha.
4) 3-Oxopalmitoyl-CoA <=> Tetradecanoyl-CoA + Acetyl-CoA. Tetradecanoyl-CoA + Acetyl-CoA <=> CoA + 3-Oxopalmitoyl-CoA (R03991, EC 2.3.1.16). Catalysed by acetyl-CoA acyltransferase 2: 111504790, 111504795; acetyl-CoA acyltransferase: Mtpbeta (111502548).
5) Tetradecanoyl-CoA => trans-Tetradec-2-enoyl-CoA. Tetradecanoyl-CoA + FAD <=> trans-Tetradec-2-enoyl-CoA + FADH2 (R03990, EC 1.3.3.6, 1.3.8.7). Catalysed by acyl-CoA oxidase: 111503381, 111504524, 111514723; acyl-CoA dehydrogenase: 111502638, Mcad, 111506878.
6) trans-Tetradec-2-enoyl-CoA <=> (S)-3-Hydroxytetradecanoyl-CoA. (S)-3-Hydroxytetradecanoyl-CoA <=> trans-Tetradec-2-enoyl-CoA + H2O (R04740, EC 4.2.1.17). Catalysed by enoyl-CoA hydratase: 111505520, 111511324; enoyl-CoA hydratase / long-chain 3-hydroxyacyl-CoA dehydrogenase: Mtpalpha.
7) (S)-3-Hydroxytetradecanoyl-CoA <=> 3-Oxotetradecanoyl-CoA. (S)-3-Hydroxytetradecanoyl-CoA + NAD+ <=> 3-Oxotetradecanoyl-CoA + NADH (R04739, EC 1.1.1.211, 1.1.1.35). Catalysed by 3-hydroxyacyl-CoA dehydrogenase: 111509478, 111517440; enoyl-CoA hydratase / long-chain 3-hydroxyacyl-CoA dehydrogenase: Mtpalpha.
8) 3-Oxotetradecanoyl-CoA <=> Lauroyl-CoA + Acetyl-CoA. Lauroyl-CoA + Acetyl-CoA <=> CoA + 3-Oxotetradecanoyl-CoA (R03858, EC 2.3.1.16). Catalysed by acetyl-CoA acyltransferase 2: 111504790, 111504795; acetyl-CoA acyltransferase: Mtpbeta.
9) Lauroyl-CoA => 2-trans-Dodecenoyl-CoA. Lauroyl-CoA + FAD <=> 2-trans-Dodecenoyl-CoA + FADH2 (R03857, EC 1.3.3.6, 1.3.8.7). Catalysed by acyl-CoA oxidase: 111503381, 111504524, 111514723; acyl-CoA dehydrogenase: 111502638, Mcad, 111506878.
10) 2-trans-Dodecenoyl-CoA <=> (S)-3-Hydroxydodecanoyl-CoA. (S)-3-Hydroxydodecanoyl-CoA <=> 2-trans-Dodecenoyl-CoA + H2O (R04170, EC 4.2.1.17). Catalysed by enoyl-CoA hydratase: 111505520, 111511324; enoyl-CoA hydratase / long-chain 3-hydroxyacyl-CoA dehydrogenase: Mtpalpha.
11) (S)-3-Hydroxydodecanoyl-CoA <=> 3-Oxododecanoyl-CoA. (S)-3-Hydroxydodecanoyl-CoA + NAD+ <=> 3-Oxododecanoyl-CoA + NADH + H+ (R04741, EC 1.1.1.211, 1.1.1.35). Catalysed by 3-hydroxyacyl-CoA dehydrogenase: 111509478, 111517440; enoyl-CoA hydratase / long-chain 3-hydroxyacyl-CoA dehydrogenase: Mtpalpha.
12) 3-Oxododecanoyl-CoA <=> Decanoyl-CoA + Acetyl-CoA. Decanoyl-CoA + Acetyl-CoA <=> CoA + 3-Oxododecanoyl-CoA (R04742, EC 2.3.1.16). Catalysed by acetyl-CoA acyltransferase 2: 111504790, 111504795; acetyl-CoA acyltransferase: Mtpbeta.
13) Decanoyl-CoA => trans-Dec-2-enoyl-CoA. Decanoyl-CoA + FAD <=> trans-Dec-2-enoyl-CoA + FADH2 (R04754, EC 1.3.3.6, 1.3.8.7). Catalysed by acyl-CoA oxidase: 111503381, 111504524, 111514723; acyl-CoA dehydrogenase: 111502638, Mcad, 111506878.
14) trans-Dec-2-enoyl-CoA <=> (S)-Hydroxydecanoyl-CoA. (S)-Hydroxydecanoyl-CoA <=> trans-Dec-2-enoyl-CoA + H2O (R04744, EC 4.2.1.17). Catalysed by enoyl-CoA hydratase: 111505520, 111511324; enoyl-CoA hydratase / long-chain 3-hydroxyacyl-CoA dehydrogenase: Mtpalpha.
15) (S)-Hydroxydecanoyl-CoA <=> 3-Oxodecanoyl-CoA. (S)-Hydroxydecanoyl-CoA + NAD+ <=> 3-Oxodecanoyl-CoA + NADH + H+ (R04743, EC 1.1.1.211, 1.1.1.35). Catalysed by 3-hydroxyacyl-CoA dehydrogenase: 111509478, 111517440; enoyl-CoA hydratase / long-chain 3-hydroxyacyl-CoA dehydrogenase: Mtpalpha.
16) 3-Oxodecanoyl-CoA <=> Octanoyl-CoA + Acetyl-CoA. Octanoyl-CoA + Acetyl-CoA <=> CoA + 3-Oxodecanoyl-CoA (R03778, EC 2.3.1.16). Catalysed by acetyl-CoA acyltransferase 2: 111504790, 111504795; acetyl-CoA acyltransferase: Mtpbeta.
17) Octanoyl-CoA => trans-Oct-2-enoyl-CoA. Octanoyl-CoA + FAD <=> trans-Oct-2-enoyl-CoA + FADH2 (R03777, EC 1.3.3.6, 1.3.8.7). Catalysed by acyl-CoA oxidase: 111503381, 111504524, 111514723; acyl-CoA dehydrogenase: 111502638, Mcad, 111506878.
18) trans-Oct-2-enoyl-CoA <=> (S)-3-Hydroxyoctanoyl-CoA. (S)-3-Hydroxyoctanoyl-CoA <=> trans-Oct-2-enoyl-CoA + H2O (R04746, EC 4.2.1.17). Catalysed by enoyl-CoA hydratase: 111505520, 111511324; enoyl-CoA hydratase / long-chain 3-hydroxyacyl-CoA dehydrogenase: Mtpalpha.
19) (S)-3-Hydroxyoctanoyl-CoA <=> 3-Oxooctanoyl-CoA. (S)-3-Hydroxyoctanoyl-CoA + NAD+ <=> 3-Oxooctanoyl-CoA + NADH + H+ (R04745, EC 1.1.1.211, 1.1.1.35). Catalysed by 3-hydroxyacyl-CoA dehydrogenase: 111509478, 111517440; enoyl-CoA hydratase / long-chain 3-hydroxyacyl-CoA dehydrogenase: Mtpalpha.
20) 3-Oxooctanoyl-CoA <=> Hexanoyl-CoA + Acetyl-CoA. Hexanoyl-CoA + Acetyl-CoA <=> CoA + 3-Oxooctanoyl-CoA (R04747, EC 2.3.1.16). Catalysed by acetyl-CoA acyltransferase 2: 111504790, 111504795; acetyl-CoA acyltransferase: Mtpbeta.
21) Hexanoyl-CoA => trans-Hex-2-enoyl-CoA. Hexanoyl-CoA + FAD <=> trans-Hex-2-enoyl-CoA + FADH2 (R04751, EC 1.3.3.6, 1.3.8.1, 1.3.8.5, 1.3.8.7). Catalysed by acyl-CoA oxidase: 111503381, 111504524, 111514723; butyryl-CoA dehydrogenase: 111504464, 111506753; acyl-CoA dehydrogenase: 111502638, Mcad, 111506878; short-chain 2-methylacyl-CoA dehydrogenase: 111506372.
22) trans-Hex-2-enoyl-CoA <=> (S)-Hydroxyhexanoyl-CoA. (S)-Hydroxyhexanoyl-CoA <=> trans-Hex-2-enoyl-CoA + H2O (R04749, EC 4.2.1.17). Catalysed by enoyl-CoA hydratase: 111505520, 111511324; enoyl-CoA hydratase / long-chain 3-hydroxyacyl-CoA dehydrogenase: Mtpalpha.
23) (S)-Hydroxyhexanoyl-CoA <=> 3-Oxohexanoyl-CoA. (S)-Hydroxyhexanoyl-CoA + NAD+ <=> 3-Oxohexanoyl-CoA + NADH + H+ (R04748, EC 1.1.1.211, 1.1.1.35). Catalysed by 3-hydroxyacyl-CoA dehydrogenase: 111509478, 111517440; enoyl-CoA hydratase / long-chain 3-hydroxyacyl-CoA dehydrogenase: Mtpalpha.
24) 3-Oxohexanoyl-CoA <=> Butanoyl-CoA + Acetyl-CoA. Acetyl-CoA + Butanoyl-CoA <=> CoA + 3-Oxohexanoyl-CoA (R01177, EC 2.3.1.16, 2.3.1.9). Catalysed by acetyl-CoA C-acetyltransferase: Acat1 (111510611), Acat2 (111514926); acetyl-CoA acyltransferase 2: 111504790, 111504795; acetyl-CoA acyltransferase: Mtpbeta.
25) Butanoyl-CoA => Crotonoyl-CoA. Butanoyl-CoA + FAD <=> FADH2 + Crotonoyl-CoA (R01175, EC 1.3.3.6, 1.3.8.1, 1.3.8.7). Catalysed by acyl-CoA oxidase: 111503381, 111504524, 111514723; butyryl-CoA dehydrogenase: 111504464, 111506753; acyl-CoA dehydrogenase: 111502638, Mcad, 111506878; short-chain 2-methylacyl-CoA dehydrogenase: 111506372.
26) Crotonoyl-CoA <=> (S)-3-Hydroxybutanoyl-CoA. (S)-3-Hydroxybutanoyl-CoA <=> Crotonoyl-CoA + H2O (R03026, EC 4.2.1.17). Catalysed by enoyl-CoA hydratase: 111505520, 111511324; enoyl-CoA hydratase / long-chain 3-hydroxyacyl-CoA dehydrogenase: Mtpalpha.
27) (S)-3-Hydroxybutanoyl-CoA <=> Acetoacetyl-CoA. (S)-3-Hydroxybutanoyl-CoA + NAD+ <=> Acetoacetyl-CoA + NADH + H+ (R01975, EC 1.1.1.35). Catalysed by 3-hydroxyacyl-CoA dehydrogenase: 111509478, 111517440.
28) Acetoacetyl-CoA <=> Acetyl-CoA. 2 Acetyl-CoA <=> CoA + Acetoacetyl-CoA (R00238, EC 2.3.1.16, 2.3.1.9). Catalysed by acetyl-CoA C-acetyltransferase: Acat1, Acat2; acetyl-CoA acyltransferase 2: 111504790, 111504795; acetyl-CoA acyltransferase: Mtpbeta.

[Further reactions]
  Hexadecanoic acid <=> Palmitoyl-CoA. ATP + Hexadecanoic acid + CoA <=> AMP + Palmitoyl-CoA + Diphosphate (R01280, EC 6.2.1.3). Catalysed by long-chain-fatty-acid---CoA ligase: 111509416, Acsl (111509771), 111514816; long-chain-fatty-acid---CoA ligase: 111502404.
  L-Palmitoylcarnitine => Palmitoyl-CoA. Palmitoyl-CoA + L-Carnitine <=> CoA + L-Palmitoylcarnitine (R01923, EC 2.3.1.21). Catalysed by carnitine O-palmitoyltransferase 1, liver isoform: whd (111503840); carnitine O-palmitoyltransferase 2: 111516417.
  Glutaryl-CoA => Crotonoyl-CoA. Glutaryl-CoA + FAD <=> FADH2 + Crotonoyl-CoA + CO2 (R02487, EC 1.3.8.6). Catalysed by glutaryl-CoA dehydrogenase: 111514135.
  cis,cis-3,6-Dodecadienoyl-CoA <=> trans,cis-Lauro-2,6-dienoyl-CoA (R04756, EC 5.3.3.8). Catalysed by Delta3-Delta2-enoyl-CoA isomerase: 111503143, 111516229; Delta3-Delta2-enoyl-CoA isomerase: 111501853, Dci (111501860).
  Primary alcohol <=> Aldehyde. Primary alcohol + NAD+ <=> Aldehyde + NADH + H+ (R00623, EC 1.1.1.1). Catalysed by S-(hydroxymethyl)glutathione dehydrogenase / alcohol dehydrogenase: Fdh (111506142).
  Aldehyde <=> Fatty acid. Aldehyde + NAD+ + H2O <=> Fatty acid + NADH + H+ (R00631, EC 1.2.1.3). Catalysed by aldehyde dehydrogenase (NAD+): 111506486, Aldh (111508485), 111509871; aldehyde dehydrogenase family 7 member A1: Aldh7A1 (111518171).

[Modules complete in this genome]
  beta-Oxidation, acyl-CoA synthesis (M00086)
  beta-Oxidation (M00087)
